Organism: Pradoshia D12, genome GCF_008935075.1 (Bacilli); 14 of 15 orthologous groups of one pathway present.

- AccA, Acetyl-CoA carboxylase alpha subunit (COG0825; EC 6.4.1.2): F7984_RS15180 (WP_066108919.1, 325 aa)
  hydrogencarbonate + acetyl-CoA + ATP = malonyl-CoA + ADP + phosphate + H(+)
- AccB, Biotin carboxyl carrier protein (COG0511): F7984_RS13275 (WP_066104953.1, 163 aa)
- AccD, Acetyl-CoA carboxylase beta subunit (COG0777; EC 6.4.1.2): F7984_RS15185 (WP_066108920.1, 287 aa)
  hydrogencarbonate + acetyl-CoA + ATP = malonyl-CoA + ADP + phosphate + H(+)
- FabD, Malonyl CoA-acyl carrier protein transacylase (COG0331; EC 2.3.1.39): F7984_RS06645 (WP_066100539.1, 319 aa)
  holo-[ACP] + malonyl-CoA = malonyl-[ACP] + CoA
- FabH, 3-oxoacyl-[acyl-carrier-protein] synthase III (COG0332; EC 2.3.1.41;EC 2.3.1.180): F7984_RS04860 (WP_066101479.1, 311 aa)
  a fatty acyl-[ACP] + malonyl-[ACP] + H(+) = a 3-oxoacyl-[ACP] + holo-[ACP] + CO2; malonyl-[ACP] + acetyl-CoA + H(+) = 3-oxobutanoyl-[ACP] + CO2 + CoA
- FabG, 3-oxoacyl-[acyl-carrier-protein] reductase (COG1028; EC 1.1.1.100): F7984_RS02230 (WP_066108337.1, 253 aa), F7984_RS02800 (WP_139892681.1, 259 aa), F7984_RS02830 (WP_140462187.1, 255 aa), F7984_RS03850 (WP_139891519.1, 261 aa), F7984_RS04240 (WP_066101804.1, 251 aa), F7984_RS04385 (WP_140461138.1, 252 aa), F7984_RS04655 (WP_139891448.1, 288 aa), F7984_RS04660 (WP_066101576.1, 290 aa), F7984_RS05540 (WP_140461199.1, 240 aa), F7984_RS05755 (WP_139891330.1, 262 aa), F7984_RS05930 (WP_066100935.1, 247 aa), F7984_RS05990 (WP_066100902.1, 254 aa), F7984_RS06510 (WP_140461250.1, 248 aa), F7984_RS06650 (WP_066100536.1, 248 aa), F7984_RS07180 (WP_066100280.1, 241 aa), F7984_RS07370 (WP_140461296.1, 254 aa), F7984_RS08710 (WP_140461402.1, 252 aa), F7984_RS09720 (WP_066103664.1, 286 aa), F7984_RS10110 (WP_066103531.1, 262 aa), F7984_RS10200 (WP_066103494.1, 256 aa), F7984_RS10730 (WP_140461562.1, 248 aa), F7984_RS10815 (WP_066107081.1, 254 aa), F7984_RS11020 (WP_066107196.1, 251 aa), F7984_RS11995 (WP_139891675.1, 244 aa), F7984_RS12640 (WP_066104599.1, 244 aa), F7984_RS13065 (WP_140462046.1, 253 aa), F7984_RS14800 (WP_140462246.1, 269 aa), F7984_RS16755 (WP_066106347.1, 302 aa), F7984_RS16945 (WP_140461763.1, 258 aa)
  a (3R)-hydroxyacyl-[ACP] + NADP(+) = a 3-oxoacyl-[ACP] + NADPH + H(+)
- FabA, 3-hydroxymyristoyl/3-hydroxydecanoyl-[acyl carrier protein] dehydratase (COG0764; EC 4.2.1.59): F7984_RS17890 (WP_140461883.1, 144 aa)
  a (3R)-hydroxyacyl-[ACP] = a (2E)-enoyl-[ACP] + H2O
- FabI, Enoyl-[acyl-carrier-protein] reductase (COG0623; EC 1.3.1.9): F7984_RS05010 (WP_066101403.1, 259 aa)
  a 2,3-saturated acyl-[ACP] + NAD(+) = a (2E)-enoyl-[ACP] + NADH + H(+)
- FabB, 3-oxoacyl-[acyl-carrier-protein] synthase (COG0304; EC 2.3.1.41): F7984_RS04865 (WP_139891431.1, 413 aa), F7984_RS10685 (WP_066107015.1, 407 aa)
  a fatty acyl-[ACP] + malonyl-[ACP] + H(+) = a 3-oxoacyl-[ACP] + holo-[ACP] + CO2
- PaaJ, Acetyl-CoA acetyltransferase (COG0183; EC 2.3.1.9): F7984_RS09345 (WP_066103804.1, 386 aa), F7984_RS09675 (WP_140461490.1, 384 aa), F7984_RS10180 (WP_140461519.1, 397 aa), F7984_RS10205 (WP_140461521.1, 383 aa), F7984_RS16550 (WP_140461732.1, 392 aa), F7984_RS18195 (WP_140461897.1, 397 aa)
  2 acetyl-CoA = acetoacetyl-CoA + CoA
- FadB, 3-hydroxyacyl-CoA dehydrogenase (COG1250; EC 1.1.1.35): F7984_RS04495 (WP_066101657.1, 302 aa), F7984_RS16555 (WP_139063851.1, 795 aa), F7984_RS18190 (WP_140461896.1, 283 aa)
  a (3S)-3-hydroxyacyl-CoA + NAD(+) = a 3-oxoacyl-CoA + NADH + H(+)
- CaiD, Enoyl-CoA hydratase/carnithine racemase (COG1024; EC 4.2.1.17;EC 4.2.1.149): F7984_RS02835 (WP_140462211.1, 257 aa), F7984_RS04050 (WP_066101920.1, 263 aa), F7984_RS06295 (WP_140461233.1, 252 aa), F7984_RS08755 (WP_139891591.1, 257 aa), F7984_RS10190 (WP_066103498.1, 260 aa), F7984_RS10195 (WP_140461520.1, 260 aa), F7984_RS14910 (WP_139892815.1, 257 aa), F7984_RS16010 (WP_140461696.1, 259 aa), F7984_RS16555 (WP_139063851.1, 795 aa)
  (1) a 4-saturated-(3S)-3-hydroxyacyl-CoA = a (3E)-enoyl-CoA + H2O. (2) a (3S)-3-hydroxyacyl-CoA = a (2E)-enoyl-CoA + H2O; (R)-carnitinyl-CoA = crotonobetainyl-CoA + H2O
- CaiA, Acyl-CoA dehydrogenase (COG1960; EC 1.3.99.-): F7984_RS02795 (WP_139892682.1, 415 aa), F7984_RS07365 (WP_066100188.1, 392 aa), F7984_RS08445 (WP_140461382.1, 380 aa), F7984_RS08675 (WP_066104087.1, 396 aa), F7984_RS08730 (WP_140461404.1, 380 aa), F7984_RS09370 (WP_140461462.1, 378 aa), F7984_RS09375 (WP_140461463.1, 396 aa), F7984_RS10090 (WP_066103537.1, 380 aa), F7984_RS10165 (WP_139891871.1, 390 aa), F7984_RS10170 (WP_258188151.1, 394 aa), F7984_RS10185 (WP_066103500.1, 391 aa), F7984_RS10210 (WP_066103491.1, 378 aa), F7984_RS12050 (WP_140461635.1, 402 aa), F7984_RS12075 (WP_140461640.1, 399 aa), F7984_RS16030 (WP_140461699.1, 405 aa), F7984_RS16035 (WP_140461700.1, 390 aa), F7984_RS16545 (WP_140461731.1, 594 aa), F7984_RS18180 (WP_140461894.1, 380 aa), F7984_RS18185 (WP_140461895.1, 378 aa)
- AcpP, Acyl carrier protein (COG0236): F7984_RS06655 (WP_066100531.1, 77 aa)
Not found in this genome: AccC (COG0439)

Pathway or system: Fatty acids biosynthesis.
